Organism: Triticum dicoccoides
Source: MapMan bin assignment (PLAZA 5.0)

Genes assigned to this bin (8):
LOC119331213 LOC119332455 LOC119351884 LOC119368221 TRIDC2BG065020 TRIDC2BG065030 TRIDC2BG065700 TRIDC7BG043260

MapMan bin: Phytohormone action > gibberellin > biosynthesis > ent-kaurenoic acid oxidase
Identifier: 11.6.1.4
Parent bin: Phytohormone action > gibberellin > biosynthesis
